67829.4 (emmamglass/ProbioticsAndWomensHealth): beta-Alanine metabolism
Organism: Citrobacter murliniae
7 reactions and 11 genes.
The model file names no subsystems; reactions are grouped by the subsystem or pathway that their identifiers have in BiGG, VMH, KEGG or MetaCyc, so a group may be only a fragment of its pathway.
Gene identifiers with a prefix, such as sme:SMa0151, appear to be sequence matches in KEGG and can belong to other species.

1. Malonyl-CoA Decarboxylase, EC 4.1.1.9
   Malonyl-CoA + H+ → CO2 + Acetyl-CoA  (cytosol)
   Genes: sme:SMa0151

2. 3-Hydroxypropionyl-CoA hydro-lyase, EC 4.2.1.116, 4.2.1.17
   3-Hydroxypropanoyl-CoA ⇌ Acrylyl-CoA + H2O  (cytosol)
   Genes: cwe:CO701_21545 or dex:HWD60_13890 or cif:AL515_16130

3. Propanoyl-Coa:(Acceptor) 2,3-Oxidoreductase, EC 1.3.99.3
   Acrylyl-CoA + FADH2 → FAD + Propionyl-CoA  (cytosol)
   Genes: src:M271_48980 or msa:Mycsm_04532

4. L-Aspartate 1-Carboxy-Lyase (Beta-Alanine-Forming), EC 4.1.1.11, 4.1.1.15
   L-Aspartate + H+ → beta-Alanine + CO2  (cytosol)
   Genes: cfd:CFNIH1_10385

5. 3-Aminopropanoate:2-oxoglutarate aminotransferase, EC 2.6.1.19, 2.6.1.55
   beta-Alanine + 2-Oxoglutarate ⇌ 3-Oxopropanoate + L-Glutamate  (cytosol)
   Genes: cwe:CO701_11210 or cfq:C2U38_19300

6. Pantoate:Beta-Alanine Ligase (Amp-Forming), EC 6.3.2.1
   Pantoate + ATP + beta-Alanine → PAN + PPi + AMP + 2 H+  (cytosol)
   Genes: cie:AN232_25770

7. 3-aminopropanal:NAD+ oxidoreductase, EC 1.2.1.-, 1.2.1.19, 1.2.1.3
   3-Aminopropanal + H2O + NAD ⇌ NADH + 2 H+ + beta-Alanine  (cytosol)
   Genes: sld:T261_0279

Genes: cwe:CO701_11210, cfq:C2U38_19300, sme:SMa0151, cwe:CO701_21545, dex:HWD60_13890, cif:AL515_16130, cie:AN232_25770, src:M271_48980, msa:Mycsm_04532, cfd:CFNIH1_10385, sld:T261_0279